MapMan bin: Lipid metabolism > lipid degradation > phospholipase activities > phospholipase D activities > phospholipase D (PLD-zeta)
Species: Citrus clementina
Database: MapMan bin assignment (PLAZA 5.0)
Identifier: 5.7.2.4.5
Parent bin: Lipid metabolism > lipid degradation > phospholipase activities > phospholipase D activities

Genes assigned to this bin (2):
- LOC18042673 (phospholipase D zeta 2)
- LOC18033102 (phospholipase D zeta 1)
